Organism: Desulfosalsimonas propionicica. Proteins placed by automatic annotation (unreviewed entries).

Other members. Genes: HNR65_001509 (A0A7W0C8N2)

Pathway: purine nucleoside salvage (purine metabolism) in Desulfosalsimonas propionicica.
